α-linolenate biosynthesis I (plants and red algae)

Organism: Zea mays M162W
Source: MaizeGDB_E2P2_M162W E2P2 pathway table (computationally predicted pathway/genome database)

Identifier: PWY-5997
Pathway class: α-Linolenate Biosynthesis
Linked pathways: a [glycerolipid]-α-linolenate -> arachidonate biosynthesis I (6-desaturase, lower eukaryotes)
Evidence in the reference record: computational

Summary (from the reference record of this pathway):
General Background α-linolenate (often refferred to as simply linolenate) is a polyunsaturated fatty acid (18:3) that is an important constituent of plant membranes. It is also known as an ω-3 fatty acid, referring to the position of the first double bond from the methyl end of the fatty acid. Seed oils are the richest sources of α-linolenate, especially those of rapeseed (canola), soybeans, walnuts, flaxseed (Linseed), perilla, chia and hemp. It is also common in the lipids that are found in thylakoid membranes in the green leaves of broadleaf plants, and in cyanobacteria and alga [PMID 4621688, 414660]. α-linolenate is an essential fatty acid for animals, and is considered an essential dietary requirement for all mammals. About This Pathway In all plant tissues, the major glycerolipids are first synthesized using only palmityl (16:0) and oleoyl (18:1) acyl groups, the products of the plastidic saturated fatty acid synthesis (see palmitate biosynthesis II (bacteria and plants), stearate biosynthesis II (plants) and oleate biosynthesis I (plants)). Subsequent desaturation of the fatty acids to the highly unsaturated forms typical of the membranes of plant cells is carried while they are already attached to lipids. Most of the oleoyl-[acp] is released from the [acp]-moiety and exported from the plastid to the endoplasmic reticulum (ER), and is converted to oleoyl-CoA in the process by the plastidic acyl-CoA synthetase. The oleoyl-CoA is incorporated into lipids, forming a 1,2-diacyl-sn-glycerol-3-phosphate, a diacylglycerol, and a phosphatidylcholine. Further desaturation of the oleoyl groups to linoleoyl groups in the ER occurrs while incorporated into lipids. The first step, which produces a lipid linoleoyl group, is catalyzed by the fatty acyl Δ15 desaturase (endoplasmic reticulum), encoded by the FAD2 gene. The second step, which produces a lipid α-linolenoyl group, is catalyzed by the FAD3-encoded fatty acyl Δ15 desaturase (endoplasmic reticulum). A smaller portion of the oleoyl-[acp] molecules can be incorporated into a 1,2-diacyl-sn-glycerol-3-phosphate and a diacylglycerol within the chloroplast. In this case, the desaturation to a lipid linoleoyl group occurs by a plastidic desaturase, which is encoded by the FAD6 gene, and further desaturation into a lipid α-linolenoyl group is catalyzed by two plastidic desaturases, encoded by the FAD7 and FAD8 genes [PMID 12232435, 11814526].

Reaction steps:
1. a [glycerolipid]-linoleate + 2 reduced ferredoxin [iron-sulfur] cluster + dioxygen + 2 H+ => a [glycerolipid]-α-linolenate + 2 oxidized ferredoxin [iron-sulfur] cluster + 2 H2O (EC 1.14.19.35; RXN-9667)
   enzyme: sn-2 acyl-lipid omega-3 desaturase (ferredoxin), encoded by Zm00033ab014290, Zm00033ab117680, Zm00033ab419860
2. a [glycerolipid]-linoleate + 2 ferrocytochrome b5 + dioxygen + 2 H+ => a [glycerolipid]-α-linolenate + 2 ferricytochrome b5 + 2 H2O (EC 1.14.19.25; RXN-16046)
   no enzyme is linked to this step in the database

Genes (3): Zm00033ab014290, Zm00033ab117680, Zm00033ab419860
